Viral life cycle - HIV-1 - Paraglaciecola psychrophila
KEGG pathway gps03250
Organism: Paraglaciecola psychrophila (Prokaryotes > Bacteria > other Gammaproteobacteria > Paraglaciecola)
Genes are placed on KEGG's reference pathway by orthology. The organism may not use every step.
Class: Genetic Information Processing > Information processing in viruses

Genes
C427_0475: cyclophilin type peptidyl-prolyl cis-trans isomerase [K03767; EC 5.2.1.8]
C427_5186: cyclophilin type peptidyl-prolyl cis-trans isomerase [K03767; EC 5.2.1.8]
